16bestgem Fragilariopsis cylindrus: ubiquinol-7 biosynthesis (prokaryotic)
Organism: Fragilariopsis cylindrus
3 reactions and 3 genes.

1. 4-hydroxybenzoate polyprenyl transferase
   all-trans-heptaprenyl diphosphate + 4-Hydroxybenzoate => 4-hydroxy-3-heptaprenylbenzoate + diphosphate  (cytosol)
   Genes: FRACYDRAFT_179175

2. 2-heptaprenyl-6-methoxy-1,4-benzoquinone methyltransferase
   S-adenosyl-L-methionine + 2-methoxy-6-all trans-heptaprenyl-1,4-benzoquinol => H+ + 6-methoxy-3-methyl-2-all-trans-heptaprenyl-1,4-benzoquinol + S-adenosyl-L-homocysteine  (cytosol)
   Genes: FRACYDRAFT_194850

3. 3-demethylubiquinone-7 3-O-methyltransferase
   S-adenosyl-L-methionine + 3-demethylubiquinol-7 => H+ + ubiquinol-7 + S-adenosyl-L-homocysteine  (cytosol)
   Genes: FRACYDRAFT_291503

Genes: FRACYDRAFT_179175, FRACYDRAFT_194850, FRACYDRAFT_291503